A KEGG organism pathway
Organism: Buttiauxella selenatireducens (Prokaryotes > Bacteria > Enterobacteria > Buttiauxella)
Derived from the reference map by orthology, which does not show that the pathway is active here.
Only part of this genome's gene assignments is listed here.

Reactions:
- 3-[(3aS,4S,5R,7aS)-5-Hydroxy-7a-methyl-1-oxooctahydro-1H-inden-4-yl]-3-oxopropanoyl-CoA => Acetyl-CoA + (3aS,4S,5R,7aS)-5-Hydroxy-7a-methyl-1-oxooctahydro-1H-indene-4-carboxyl-CoA. 3-[(3aS,4S,5R,7aS)-5-Hydroxy-7a-methyl-1-oxooctahydro-1H-inden-4-yl]-3-oxopropanoyl-CoA + CoA <=> (3aS,4S,5R,7aS)-5-Hydroxy-7a-methyl-1-oxooctahydro-1H-indene-4-carboxyl-CoA + Acetyl-CoA (R13479, EC 2.3.1.16). Catalysed by acetyl-CoA acyltransferase: fadA (RHD99_22685).
- 9-Carboxy-6-methyl-3,7-dioxononanoyl-CoA => Acetyl-CoA + 7-Carboxy-4-methyl-5-oxoheptanoyl-CoA. 9-Carboxy-6-methyl-3,7-dioxononanoyl-CoA + CoA <=> 7-Carboxy-4-methyl-5-oxoheptanoyl-CoA + Acetyl-CoA (R13483, EC 2.3.1.16). Catalysed by acetyl-CoA acyltransferase: fadA.
- 3,24-Dioxocholest-4-en-26-oyl-CoA => Propanoyl-CoA + 3-Oxochol-4-en-24-oyl-CoA. 3,24-Dioxocholest-4-en-26-oyl-CoA + CoA <=> 3-Oxochol-4-en-24-oyl-CoA + Propanoyl-CoA (R13467, EC 2.3.1.16). Catalysed by acetyl-CoA acyltransferase: fadA.
- 3,22-Dioxochol-4-en-24-oyl-CoA => Acetyl-CoA + 3-Oxopregnene-20-carboxyl-CoA. 3,22-Dioxochol-4-en-24-oyl-CoA + CoA <=> 3-Oxopregnene-20-carboxyl-CoA + Acetyl-CoA (R13471, EC 2.3.1.16). Catalysed by acetyl-CoA acyltransferase: fadA.

The pathway described above: Steroid degradation - Buttiauxella selenatireducens
KEGG pathway bsel00984
Class: Metabolism > Xenobiotics biodegradation and metabolism
